Fatty acid synthesis in Bacteroides uniformis ERR2221281
Subsystem of AGORA2 Bacteroides uniformis ERR2221281, a genome-scale metabolic model of Bacteroides uniformis ERR2221281, version 2.01. It holds 102 reactions and 20 genes.

- H+ + NADH + trans-Dec-2-enoyl-[acyl-carrier protein] -> Decanoyl-ACP (n-C10:0ACP) + NAD+ in the cytosol. enoyl-[acyl-carrier-protein] reductase (NADH) (n-C10:0) (EC 1.3.1.9), encoded by ERR2221281.contigs.RAST.CDS.3073. MetaNetX MNXR68768.
- Decanoyl-ACP (n-C10:0ACP) + H+ + Malonyl-[acyl-carrier protein] -> 3-Oxododecanoyl-[acyl-carrier protein] + acyl carrier protein + CO2 in the cytosol. 3-oxoacyl-[acyl-carrier-protein] synthase (n-C12:0) (EC 2.3.1.41), encoded by ERR2221281.contigs.RAST.CDS.1057 and (ERR2221281.contigs.RAST.CDS.1953 or ERR2221281.contigs.RAST.CDS.2263 or ERR2221281.contigs.RAST.CDS.2872 or ERR2221281.contigs.RAST.CDS.1907). MetaNetX MNXR81381.
- 3-Oxododecanoyl-[acyl-carrier protein] + H+ + NADPH <-> (R)-3-Hydroxydodecanoyl-[acyl-carrier protein] + NADP+ in the cytosol. 3-oxoacyl-[acyl-carrier-protein] reductase (n-C12:0) (EC 1.1.1.100), encoded by ERR2221281.contigs.RAST.CDS.1320 or ERR2221281.contigs.RAST.CDS.2871 or ERR2221281.contigs.RAST.CDS.2873 or ERR2221281.contigs.RAST.CDS.1911 or ERR2221281.contigs.RAST.CDS.1910 or ERR2221281.contigs.RAST.CDS.1089. MetaNetX MNXR68184.
- acyl carrier protein + CO2 + H2O + Myristoyl-ACP (n-C14:0ACP) + 2 NADP+ -> Dodecanoyl-ACP (n-C12:0ACP) + 3 H+ + Malonyl-[acyl-carrier protein] + 2 NADPH in the cytosol. Fatty-acyl-ACP synthase (n-C14:0ACP), reversed, no gene assigned. MetaNetX MNXR55397.
- Dodecanoyl-ACP (n-C12:0ACP) + H+ + Malonyl-[acyl-carrier protein] -> 3-Oxotetradecanoyl-[acyl-carrier protein] + acyl carrier protein + CO2 in the cytosol. 3-oxoacyl-[acyl-carrier-protein] synthase (n-C14:0) (EC 2.3.1.41), encoded by (ERR2221281.contigs.RAST.CDS.1907 or ERR2221281.contigs.RAST.CDS.2872 or ERR2221281.contigs.RAST.CDS.2263 or ERR2221281.contigs.RAST.CDS.1953) and ERR2221281.contigs.RAST.CDS.1057. MetaNetX MNXR81382.
- 3-Oxotetradecanoyl-[acyl-carrier protein] + H+ + NADPH <-> (R)-3-Hydroxytetradecanoyl-[acyl-carrier protein] + NADP+ in the cytosol. 3-oxoacyl-[acyl-carrier-protein] reductase (n-C14:0) (EC 1.1.1.100), encoded by ERR2221281.contigs.RAST.CDS.1911 or ERR2221281.contigs.RAST.CDS.2873 or ERR2221281.contigs.RAST.CDS.1089 or ERR2221281.contigs.RAST.CDS.1910 or ERR2221281.contigs.RAST.CDS.1320 or ERR2221281.contigs.RAST.CDS.2871. MetaNetX MNXR68185.
- H+ + Malonyl-[acyl-carrier protein] + Octanoyl-ACP (n-C8:0ACP) -> 3-Oxodecanoyl-[acyl-carrier protein] + acyl carrier protein + CO2 in the cytosol. 3-oxoacyl-[acyl-carrier-protein] synthase (n-C10:0) (EC 2.3.1.41), encoded by (ERR2221281.contigs.RAST.CDS.2263 or ERR2221281.contigs.RAST.CDS.1907 or ERR2221281.contigs.RAST.CDS.2872 or ERR2221281.contigs.RAST.CDS.1953) and ERR2221281.contigs.RAST.CDS.1057. MetaNetX MNXR81380.
- 3-Oxodecanoyl-[acyl-carrier protein] + H+ + NADPH <-> (R)-3-Hydroxydecanoyl-[acyl-carrier protein] + NADP+ in the cytosol. 3-oxoacyl-[acyl-carrier-protein] reductase (n-C10:0) (EC 1.1.1.100), encoded by ERR2221281.contigs.RAST.CDS.1911 or ERR2221281.contigs.RAST.CDS.2873 or ERR2221281.contigs.RAST.CDS.1089 or ERR2221281.contigs.RAST.CDS.1910 or ERR2221281.contigs.RAST.CDS.1320 or ERR2221281.contigs.RAST.CDS.2871. MetaNetX MNXR68183.
- 10-methyl-undecanoyl-ACP + H+ + Malonyl-[acyl-carrier protein] -> 12-methyl-3-oxo-tridecanoyl-ACP + acyl carrier protein + CO2 in the cytosol. 10-methyl-undecanoyl-ACPmalonyl-[acyl-carrier-protein] C-acyltransferase (decarboxylating) (EC 2.3.1.41), encoded by (ERR2221281.contigs.RAST.CDS.2872 or ERR2221281.contigs.RAST.CDS.1907 or ERR2221281.contigs.RAST.CDS.2263 or ERR2221281.contigs.RAST.CDS.1953) and ERR2221281.contigs.RAST.CDS.1057. MetaNetX MNXR47572.
- 12-methyl-3-oxo-tridecanoyl-ACP + H+ + NADPH <-> 12-methyl-3-hydroxy-tridecanoyl-ACP + NADP+ in the cytosol. 12-methyl-3-oxo-tridecanoyl-ACPNADP+ oxidoreductase (EC 1.1.1.100), encoded by ERR2221281.contigs.RAST.CDS.1089 or ERR2221281.contigs.RAST.CDS.1910 or ERR2221281.contigs.RAST.CDS.1911 or ERR2221281.contigs.RAST.CDS.2873 or ERR2221281.contigs.RAST.CDS.2871 or ERR2221281.contigs.RAST.CDS.1320. MetaNetX MNXR27700.
- 10-methyl-dodecanoyl-ACP + H+ + Malonyl-[acyl-carrier protein] -> 12-methyl-3-oxo-tetra-decanoyl-ACP + acyl carrier protein + CO2 in the cytosol. 10-methyl-dodecanoyl-ACPmalonyl-[acyl-carrier-protein] C-acyltransferase (decarboxylating) (EC 2.3.1.41), encoded by (ERR2221281.contigs.RAST.CDS.1953 or ERR2221281.contigs.RAST.CDS.1907 or ERR2221281.contigs.RAST.CDS.2872 or ERR2221281.contigs.RAST.CDS.2263) and ERR2221281.contigs.RAST.CDS.1057. MetaNetX MNXR47558.
- 12-methyl-3-oxo-tetra-decanoyl-ACP + H+ + NADPH <-> 12-methyl-3-hydroxy-tetra-decanoyl-ACP + NADP+ in the cytosol. 12-methyl-3-oxo-tetra-decanoyl-ACPNADP+ oxidoreductase (EC 1.1.1.100), encoded by ERR2221281.contigs.RAST.CDS.2871 or ERR2221281.contigs.RAST.CDS.1320 or ERR2221281.contigs.RAST.CDS.1910 or ERR2221281.contigs.RAST.CDS.1089 or ERR2221281.contigs.RAST.CDS.1911 or ERR2221281.contigs.RAST.CDS.2873. MetaNetX MNXR27650.
- 12-methyl-3-hydroxy-tetra-decanoyl-ACP -> 12-methyl-trans-tetra-dec-2-enoyl-ACP + H2O in the cytosol. 12-methyl-3-hydroxy-tetra-decanoyl-ACP hydro-lyase (EC 4.2.1.59), no gene assigned. MetaNetX MNXR27651.
- 12-methyl-trans-tetra-dec-2-enoyl-ACP + H+ + NADH -> 12-methyl-tetra-decanoyl-ACP + NAD+ in the cytosol. 12-methyl-trans-tetra-dec-2-enoyl-ACPNAD+ oxidoreductase (A-specific) (EC 1.3.1.9), encoded by ERR2221281.contigs.RAST.CDS.3073. MetaNetX MNXR27711.
- 12-methyl-tetra-decanoyl-ACP + H+ + Malonyl-[acyl-carrier protein] -> 14-methyl-3-oxo-hexa-decanoyl-ACP + acyl carrier protein + CO2 in the cytosol. 12-methyl-tetra-decanoyl-ACPmalonyl-[acyl-carrier-protein] C-acyltransferase (decarboxylating) (EC 2.3.1.41), encoded by ERR2221281.contigs.RAST.CDS.1057 and (ERR2221281.contigs.RAST.CDS.2263 or ERR2221281.contigs.RAST.CDS.1907 or ERR2221281.contigs.RAST.CDS.2872 or ERR2221281.contigs.RAST.CDS.1953). MetaNetX MNXR47559.
- 14-methyl-3-oxo-hexa-decanoyl-ACP + H+ + NADPH <-> 14-methyl-3-hydroxy-hexa-decanoyl-ACP + NADP+ in the cytosol. 14-methyl-3-oxo-hexa-decanoyl-ACPNADP+ oxidoreductase (EC 1.1.1.100), encoded by ERR2221281.contigs.RAST.CDS.1911 or ERR2221281.contigs.RAST.CDS.2873 or ERR2221281.contigs.RAST.CDS.1910 or ERR2221281.contigs.RAST.CDS.1089 or ERR2221281.contigs.RAST.CDS.1320 or ERR2221281.contigs.RAST.CDS.2871. MetaNetX MNXR27654.
- 14-methyl-3-hydroxy-hexa-decanoyl-ACP -> 14-methyl-trans-hexa-dec-2-enoyl-ACP + H2O in the cytosol. 14-methyl-3-hydroxy-hexa-decanoyl-ACP hydro-lyase (EC 4.2.1.59), no gene assigned. MetaNetX MNXR27655.
- 14-methyl-trans-hexa-dec-2-enoyl-ACP + H+ + NADH -> 14-methyl-hexa-decanoyl-ACP + NAD+ in the cytosol. 14-methyl-trans-hexa-dec-2-enoyl-ACPNAD+ oxidoreductase (A-specific) (EC 1.3.1.9), encoded by ERR2221281.contigs.RAST.CDS.3073. MetaNetX MNXR27712.
- 11-methyl-dodecanoyl-ACP + H+ + Malonyl-[acyl-carrier protein] -> 13-methyl-3-oxo-tetra-decanoyl-ACP + acyl carrier protein + CO2 in the cytosol. 11-methyl-dodecanoyl-ACPmalonyl-[acyl-carrier-protein] C-acyltransferase (decarboxylating) (EC 2.3.1.41), encoded by ERR2221281.contigs.RAST.CDS.1057 and (ERR2221281.contigs.RAST.CDS.2872 or ERR2221281.contigs.RAST.CDS.1907 or ERR2221281.contigs.RAST.CDS.2263 or ERR2221281.contigs.RAST.CDS.1953). MetaNetX MNXR47565.
- 13-methyl-3-oxo-tetra-decanoyl-ACP + H+ + NADPH <-> 13-methyl-3-hydroxy-tetra-decanoyl-ACP + NADP+ in the cytosol. 13-methyl-3-oxo-tetra-decanoyl-ACPNADP+ oxidoreductase (EC 1.1.1.100), encoded by ERR2221281.contigs.RAST.CDS.1320 or ERR2221281.contigs.RAST.CDS.2871 or ERR2221281.contigs.RAST.CDS.1911 or ERR2221281.contigs.RAST.CDS.2873 or ERR2221281.contigs.RAST.CDS.1910 or ERR2221281.contigs.RAST.CDS.1089. MetaNetX MNXR27675.
- 13-methyl-3-hydroxy-tetra-decanoyl-ACP -> 13-methyl-trans-tetra-dec-2-enoyl-ACP + H2O in the cytosol. 13-methyl-3-hydroxy-tetra-decanoyl-ACP hydro-lyase (EC 4.2.1.59), no gene assigned. MetaNetX MNXR27676.
- 13-methyl-trans-tetra-dec-2-enoyl-ACP + H+ + NADH -> 13-methyl-tetra-decanoyl-ACP + NAD+ in the cytosol. 13-methyl-trans-tetra-dec-2-enoyl-ACPNAD+ oxidoreductase (A-specific) (EC 1.3.1.9), encoded by ERR2221281.contigs.RAST.CDS.3073. MetaNetX MNXR27717.
- 13-methyl-tetra-decanoyl-ACP + H+ + Malonyl-[acyl-carrier protein] -> 15-methyl-3-oxo-hexa-decanoyl-ACP + acyl carrier protein + CO2 in the cytosol. 13-methyl-tetra-decanoyl-ACPmalonyl-[acyl-carrier-protein] C-acyltransferase (decarboxylating) (EC 2.3.1.41), encoded by (ERR2221281.contigs.RAST.CDS.1953 or ERR2221281.contigs.RAST.CDS.1907 or ERR2221281.contigs.RAST.CDS.2872 or ERR2221281.contigs.RAST.CDS.2263) and ERR2221281.contigs.RAST.CDS.1057. MetaNetX MNXR47566.
- 15-methyl-3-oxo-hexa-decanoyl-ACP + H+ + NADPH <-> 15-methyl-3-hydroxy-hexa-decanoyl-ACP + NADP+ in the cytosol. 15-methyl-3-oxo-hexa-decanoyl-ACPNADP+ oxidoreductase (EC 1.1.1.100), encoded by ERR2221281.contigs.RAST.CDS.2871 or ERR2221281.contigs.RAST.CDS.1320 or ERR2221281.contigs.RAST.CDS.1910 or ERR2221281.contigs.RAST.CDS.1089 or ERR2221281.contigs.RAST.CDS.2873 or ERR2221281.contigs.RAST.CDS.1911. MetaNetX MNXR27679.
- 15-methyl-3-hydroxy-hexa-decanoyl-ACP -> 15-methyl-trans-hexa-dec-2-enoyl-ACP + H2O in the cytosol. 15-methyl-3-hydroxy-hexa-decanoyl-ACP hydro-lyase (EC 4.2.1.59), no gene assigned. MetaNetX MNXR27680.
- 15-methyl-trans-hexa-dec-2-enoyl-ACP + H+ + NADH -> 15-methyl-hexa-decanoyl-ACP + NAD+ in the cytosol. 15-methyl-trans-hexa-dec-2-enoyl-ACPNAD+ oxidoreductase (A-specific) (EC 1.3.1.9), encoded by ERR2221281.contigs.RAST.CDS.3073. MetaNetX MNXR27718.
- 12-methyl-tridecanoyl-ACP + H+ + Malonyl-[acyl-carrier protein] -> 14-methyl-3-oxo-pentadecanoyl-ACP + acyl carrier protein + CO2 in the cytosol. 12-methyl-tridecanoyl-ACPmalonyl-[acyl-carrier-protein] C-acyltransferase (decarboxylating) (EC 2.3.1.41), encoded by ERR2221281.contigs.RAST.CDS.1057 and (ERR2221281.contigs.RAST.CDS.2872 or ERR2221281.contigs.RAST.CDS.1907 or ERR2221281.contigs.RAST.CDS.2263 or ERR2221281.contigs.RAST.CDS.1953). MetaNetX MNXR47573.
- 14-methyl-3-oxo-pentadecanoyl-ACP + H+ + NADPH <-> 14-methyl-3-hydroxy-pentadecanoyl-ACP + NADP+ in the cytosol. 14-methyl-3-oxo-pentadecanoyl-ACPNADP+ oxidoreductase (EC 1.1.1.100), encoded by ERR2221281.contigs.RAST.CDS.1320 or ERR2221281.contigs.RAST.CDS.2871 or ERR2221281.contigs.RAST.CDS.1911 or ERR2221281.contigs.RAST.CDS.2873 or ERR2221281.contigs.RAST.CDS.1910 or ERR2221281.contigs.RAST.CDS.1089. MetaNetX MNXR27704.
- H+ + Malonyl-[acyl-carrier protein] + Myristoyl-ACP (n-C14:0ACP) -> 3-Oxohexadecanoyl-[acyl-carrier protein] + acyl carrier protein + CO2 in the cytosol. 3-oxoacyl-[acyl-carrier-protein] synthase (n-C16:0) (EC 2.3.1.41), encoded by ERR2221281.contigs.RAST.CDS.1057 and (ERR2221281.contigs.RAST.CDS.1953 or ERR2221281.contigs.RAST.CDS.2263 or ERR2221281.contigs.RAST.CDS.2872 or ERR2221281.contigs.RAST.CDS.1907). MetaNetX MNXR81383.
- 3-Oxohexadecanoyl-[acyl-carrier protein] + H+ + NADPH <-> R-3-hydroxypalmitoyl-[acyl-carrier protein] + NADP+ in the cytosol. 3-oxoacyl-[acyl-carrier-protein] reductase (n-C16:0) (EC 1.1.1.100), encoded by ERR2221281.contigs.RAST.CDS.1910 or ERR2221281.contigs.RAST.CDS.1089 or ERR2221281.contigs.RAST.CDS.2873 or ERR2221281.contigs.RAST.CDS.1911 or ERR2221281.contigs.RAST.CDS.2871 or ERR2221281.contigs.RAST.CDS.1320. MetaNetX MNXR68186.
- H+ + Malonyl-[acyl-carrier protein] + Palmitoyl-ACP (n-C16:0ACP) -> 3-Oxooctadecanoyl-[acyl-carrier protein] + acyl carrier protein + CO2 in the cytosol. 3-oxoacyl-[acyl-carrier-protein] synthase (n-C18:0) (EC 2.3.1.41), encoded by ERR2221281.contigs.RAST.CDS.1057 and (ERR2221281.contigs.RAST.CDS.1953 or ERR2221281.contigs.RAST.CDS.2263 or ERR2221281.contigs.RAST.CDS.1907 or ERR2221281.contigs.RAST.CDS.2872). MetaNetX MNXR79893.
- 3-Oxooctadecanoyl-[acyl-carrier protein] + H+ + NADPH <-> (R)-3-Hydroxyoctadecanoyl-[acyl-carrier protein] + NADP+ in the cytosol. 3-oxoacyl-[acyl-carrier-protein] reductase (n-C18:0) (EC 1.1.1.100), encoded by ERR2221281.contigs.RAST.CDS.1320 or ERR2221281.contigs.RAST.CDS.2871 or ERR2221281.contigs.RAST.CDS.1911 or ERR2221281.contigs.RAST.CDS.2873 or ERR2221281.contigs.RAST.CDS.1089 or ERR2221281.contigs.RAST.CDS.1910. MetaNetX MNXR27735.
- 2-methylpropionyl-ACP,isobutyryl-ACP + H+ + Malonyl-[acyl-carrier protein] -> 4-methyl-3-oxo-pentanoyl-ACP + acyl carrier protein + CO2 in the cytosol. 2-methylpropionyl-ACPmalonyl-[acyl-carrier-protein] C-acyltransferase (decarboxylating) (EC 2.3.1.41), encoded by ERR2221281.contigs.RAST.CDS.1057 and (ERR2221281.contigs.RAST.CDS.1953 or ERR2221281.contigs.RAST.CDS.2263 or ERR2221281.contigs.RAST.CDS.2872 or ERR2221281.contigs.RAST.CDS.1907). MetaNetX MNXR47568.
- 4-methyl-3-oxo-pentanoyl-ACP + H+ + NADPH <-> 4-methyl-3-hydroxy-pentanoyl-ACP + NADP+ in the cytosol. 4-methyl-3-oxo-pentanoyl-ACPNADP+ oxidoreductase (EC 1.1.1.100), encoded by ERR2221281.contigs.RAST.CDS.1320 or ERR2221281.contigs.RAST.CDS.2871 or ERR2221281.contigs.RAST.CDS.1911 or ERR2221281.contigs.RAST.CDS.2873 or ERR2221281.contigs.RAST.CDS.1089 or ERR2221281.contigs.RAST.CDS.1910. MetaNetX MNXR27684.
- 3-methylbutanoyl-ACP,isovaleryl-ACP + H+ + Malonyl-[acyl-carrier protein] -> 5-methyl-3-oxo-hexanoyl-ACP + acyl carrier protein + CO2 in the cytosol. 3-methylbutanoyl-ACPmalonyl-[acyl-carrier-protein] C-acyltransferase (decarboxylating) (EC 2.3.1.41), encoded by (ERR2221281.contigs.RAST.CDS.1953 or ERR2221281.contigs.RAST.CDS.2263 or ERR2221281.contigs.RAST.CDS.2872 or ERR2221281.contigs.RAST.CDS.1907) and ERR2221281.contigs.RAST.CDS.1057. MetaNetX MNXR47561.
- 5-methyl-3-oxo-hexanoyl-ACP + H+ + NADPH <-> 5-methyl-3-hydroxy-hexanoyl-ACP + NADP+ in the cytosol. 5-methyl-3-oxo-hexanoyl-ACPNADP+ oxidoreductase (EC 1.1.1.100), encoded by ERR2221281.contigs.RAST.CDS.1320 or ERR2221281.contigs.RAST.CDS.2871 or ERR2221281.contigs.RAST.CDS.1911 or ERR2221281.contigs.RAST.CDS.2873 or ERR2221281.contigs.RAST.CDS.1910 or ERR2221281.contigs.RAST.CDS.1089. MetaNetX MNXR27659.
- 5-methyl-3-hydroxy-hexanoyl-ACP -> 5-methyl-trans-hex-2-enoyl-ACP + H2O in the cytosol. 5-methyl-3-hydroxy-hexanoyl-ACP hydro-lyase (EC 4.2.1.59), no gene assigned. MetaNetX MNXR27660.
- 5-methyl-trans-hex-2-enoyl-ACP + H+ + NADH -> 5-methyl-hexanoyl-ACP + NAD+ in the cytosol. 5-methyl-trans-hex-2-enoyl-ACPNAD+ oxidoreductase (A-specific) (EC 1.3.1.9), encoded by ERR2221281.contigs.RAST.CDS.3073. MetaNetX MNXR27713.
- 5-methyl-hexanoyl-ACP + H+ + Malonyl-[acyl-carrier protein] -> 7-methyl-3-oxo-octanoyl-ACP + acyl carrier protein + CO2 in the cytosol. 5-methyl-hexanoyl-ACPmalonyl-[acyl-carrier-protein] C-acyltransferase (decarboxylating) (EC 2.3.1.41), encoded by (ERR2221281.contigs.RAST.CDS.1907 or ERR2221281.contigs.RAST.CDS.2872 or ERR2221281.contigs.RAST.CDS.2263 or ERR2221281.contigs.RAST.CDS.1953) and ERR2221281.contigs.RAST.CDS.1057. MetaNetX MNXR47562.
- 7-methyl-3-oxo-octanoyl-ACP + H+ + NADPH <-> 7-methyl-3-hydroxy-octanoyl-ACP + NADP+ in the cytosol. 7-methyl-3-oxo-octanoyl-ACPNADP+ oxidoreductase (EC 1.1.1.100), encoded by ERR2221281.contigs.RAST.CDS.1320 or ERR2221281.contigs.RAST.CDS.2871 or ERR2221281.contigs.RAST.CDS.2873 or ERR2221281.contigs.RAST.CDS.1911 or ERR2221281.contigs.RAST.CDS.1089 or ERR2221281.contigs.RAST.CDS.1910. MetaNetX MNXR27663.
- 7-methyl-3-hydroxy-octanoyl-ACP -> 7-methyl-trans-oct-2-enoyl-ACP + H2O in the cytosol. 7-methyl-3-hydroxy-octanoyl-ACP hydro-lyase (EC 4.2.1.59), no gene assigned. MetaNetX MNXR27664.
- 7-methyl-trans-oct-2-enoyl-ACP + H+ + NADH -> 7-methyl-octanoyl-ACP + NAD+ in the cytosol. 7-methyl-trans-oct-2-enoyl-ACPNAD+ oxidoreductase (A-specific) (EC 1.3.1.9), encoded by ERR2221281.contigs.RAST.CDS.3073. MetaNetX MNXR27714.
- 7-methyl-octanoyl-ACP + H+ + Malonyl-[acyl-carrier protein] -> 9-methyl-3-oxo-decanoyl-ACP + acyl carrier protein + CO2 in the cytosol. 7-methyl-octanoyl-ACPmalonyl-[acyl-carrier-protein] C-acyltransferase (decarboxylating) (EC 2.3.1.41), encoded by (ERR2221281.contigs.RAST.CDS.2263 or ERR2221281.contigs.RAST.CDS.1907 or ERR2221281.contigs.RAST.CDS.2872 or ERR2221281.contigs.RAST.CDS.1953) and ERR2221281.contigs.RAST.CDS.1057. MetaNetX MNXR47563.
- 9-methyl-3-oxo-decanoyl-ACP + H+ + NADPH <-> 9-methyl-3-hydroxy-decanoyl-ACP + NADP+ in the cytosol. 9-methyl-3-oxo-decanoyl-ACPNADP+ oxidoreductase (EC 1.1.1.100), encoded by ERR2221281.contigs.RAST.CDS.2871 or ERR2221281.contigs.RAST.CDS.1320 or ERR2221281.contigs.RAST.CDS.1910 or ERR2221281.contigs.RAST.CDS.1089 or ERR2221281.contigs.RAST.CDS.1911 or ERR2221281.contigs.RAST.CDS.2873. MetaNetX MNXR27667.
- 9-methyl-3-hydroxy-decanoyl-ACP -> 9-methyl-trans-dec-2-enoyl-ACP + H2O in the cytosol. 9-methyl-3-hydroxy-decanoyl-ACP hydro-lyase (EC 4.2.1.59), no gene assigned. MetaNetX MNXR27668.
- 9-methyl-trans-dec-2-enoyl-ACP + H+ + NADH -> 9-methyl-decanoyl-ACP + NAD+ in the cytosol. 9-methyl-trans-dec-2-enoyl-ACPNAD+ oxidoreductase (A-specific) (EC 1.3.1.9), encoded by ERR2221281.contigs.RAST.CDS.3073. MetaNetX MNXR27715.
- 9-methyl-decanoyl-ACP + H+ + Malonyl-[acyl-carrier protein] -> 11-methyl-3-oxo-dodecanoyl-ACP + acyl carrier protein + CO2 in the cytosol. 9-methyl-decanoyl-ACPmalonyl-[acyl-carrier-protein] C-acyltransferase (decarboxylating) (EC 2.3.1.41), encoded by ERR2221281.contigs.RAST.CDS.1057 and (ERR2221281.contigs.RAST.CDS.2263 or ERR2221281.contigs.RAST.CDS.1907 or ERR2221281.contigs.RAST.CDS.2872 or ERR2221281.contigs.RAST.CDS.1953). MetaNetX MNXR47564.
- 11-methyl-3-oxo-dodecanoyl-ACP + H+ + NADPH <-> 11-methyl-3-hydroxy-dodecanoyl-ACP + NADP+ in the cytosol. 11-methyl-3-oxo-dodecanoyl-ACPNADP+ oxidoreductase (EC 1.1.1.100), encoded by ERR2221281.contigs.RAST.CDS.1089 or ERR2221281.contigs.RAST.CDS.1910 or ERR2221281.contigs.RAST.CDS.2873 or ERR2221281.contigs.RAST.CDS.1911 or ERR2221281.contigs.RAST.CDS.2871 or ERR2221281.contigs.RAST.CDS.1320. MetaNetX MNXR27671.
- 11-methyl-3-hydroxy-dodecanoyl-ACP -> 11-methyl-trans-dodec-2-enoyl-ACP + H2O in the cytosol. 11-methyl-3-hydroxy-dodecanoyl-ACP hydro-lyase (EC 4.2.1.59), no gene assigned. MetaNetX MNXR27672.
- 11-methyl-trans-dodec-2-enoyl-ACP + H+ + NADH -> 11-methyl-dodecanoyl-ACP + NAD+ in the cytosol. 11-methyl-trans-dodec-2-enoyl-ACPNAD+ oxidoreductase (A-specific) (EC 1.3.1.9), encoded by ERR2221281.contigs.RAST.CDS.3073. MetaNetX MNXR27716.
- 2-methylbutanoyl-ACP,2-methylbutyryl-ACP + H+ + Malonyl-[acyl-carrier protein] -> 4-methyl-3-oxo-hexanoyl-ACP + acyl carrier protein + CO2 in the cytosol. 4-methyl-3-oxo-hexanoyl-ACPmalonyl-[acyl-carrier-protein] C-acyltransferase (decarboxylating) (EC 2.3.1.41), encoded by (ERR2221281.contigs.RAST.CDS.1953 or ERR2221281.contigs.RAST.CDS.2263 or ERR2221281.contigs.RAST.CDS.2872 or ERR2221281.contigs.RAST.CDS.1907) and ERR2221281.contigs.RAST.CDS.1057. MetaNetX MNXR47554.
- 4-methyl-3-oxo-hexanoyl-ACP + H+ + NADPH <-> 4-methyl-3-hydroxy-hexanoyl-ACP + NADP+ in the cytosol. 4-methyl-3-oxo-hexanoyl-ACPNADP+ oxidoreductase (EC 1.1.1.100), encoded by ERR2221281.contigs.RAST.CDS.1089 or ERR2221281.contigs.RAST.CDS.1910 or ERR2221281.contigs.RAST.CDS.2873 or ERR2221281.contigs.RAST.CDS.1911 or ERR2221281.contigs.RAST.CDS.2871 or ERR2221281.contigs.RAST.CDS.1320. MetaNetX MNXR27634.
- 4-methyl-3-hydroxy-hexanoyl-ACP -> 4-methyl-trans-hex-2-enoyl-ACP + H2O in the cytosol. 4-methyl-3-hydroxy-hexanoyl-ACP hydro-lyase (EC 4.2.1.59), no gene assigned. MetaNetX MNXR27635.
- 4-methyl-trans-hex-2-enoyl-ACP + H+ + NADH -> 4-methyl-hexanoyl-ACP + NAD+ in the cytosol. 4-methyl-trans-hex-2-enoyl-ACPNAD+ oxidoreductase (A-specific) (EC 1.3.1.9), encoded by ERR2221281.contigs.RAST.CDS.3073. MetaNetX MNXR27707.
- 4-methyl-hexanoyl-ACP + H+ + Malonyl-[acyl-carrier protein] -> 6-methyl-3-oxo-octanoyl-ACP + acyl carrier protein + CO2 in the cytosol. 4-methyl-hexanoyl-ACPmalonyl-[acyl-carrier-protein] C-acyltransferase (decarboxylating) (EC 2.3.1.41), encoded by (ERR2221281.contigs.RAST.CDS.1907 or ERR2221281.contigs.RAST.CDS.2872 or ERR2221281.contigs.RAST.CDS.2263 or ERR2221281.contigs.RAST.CDS.1953) and ERR2221281.contigs.RAST.CDS.1057. MetaNetX MNXR47555.
- 6-methyl-3-oxo-octanoyl-ACP + H+ + NADPH <-> 6-methyl-3-hydroxy-octanoyl-ACP + NADP+ in the cytosol. 6-methyl-3-oxo-octanoyl-ACPNADP+ oxidoreductase (EC 1.1.1.100), encoded by ERR2221281.contigs.RAST.CDS.1320 or ERR2221281.contigs.RAST.CDS.2871 or ERR2221281.contigs.RAST.CDS.2873 or ERR2221281.contigs.RAST.CDS.1911 or ERR2221281.contigs.RAST.CDS.1089 or ERR2221281.contigs.RAST.CDS.1910. MetaNetX MNXR27638.
- 6-methyl-3-hydroxy-octanoyl-ACP -> 6-methyl-trans-oct-2-enoyl-ACP + H2O in the cytosol. 6-methyl-3-hydroxy-octanoyl-ACP hydro-lyase (EC 4.2.1.59), no gene assigned. MetaNetX MNXR27639.
- 6-methyl-trans-oct-2-enoyl-ACP + H+ + NADH -> 6-methyl-octanoyl-ACP + NAD+ in the cytosol. 6-methyl-trans-oct-2-enoyl-ACPNAD+ oxidoreductase (A-specific) (EC 1.3.1.9), encoded by ERR2221281.contigs.RAST.CDS.3073. MetaNetX MNXR27708.
- 6-methyl-octanoyl-ACP + H+ + Malonyl-[acyl-carrier protein] -> 8-methyl-3-oxo-decanoyl-ACP + acyl carrier protein + CO2 in the cytosol. 6-methyl-octanoyl-ACPmalonyl-[acyl-carrier-protein] C-acyltransferase (decarboxylating) (EC 2.3.1.41), encoded by ERR2221281.contigs.RAST.CDS.1057 and (ERR2221281.contigs.RAST.CDS.1907 or ERR2221281.contigs.RAST.CDS.2872 or ERR2221281.contigs.RAST.CDS.2263 or ERR2221281.contigs.RAST.CDS.1953). MetaNetX MNXR47556.
- 8-methyl-3-oxo-decanoyl-ACP + H+ + NADPH <-> 8-methyl-3-hydroxy-decanoyl-ACP + NADP+ in the cytosol. 8-methyl-3-oxo-decanoyl-ACPNADP+ oxidoreductase (EC 1.1.1.100), encoded by ERR2221281.contigs.RAST.CDS.2873 or ERR2221281.contigs.RAST.CDS.1911 or ERR2221281.contigs.RAST.CDS.1910 or ERR2221281.contigs.RAST.CDS.1089 or ERR2221281.contigs.RAST.CDS.1320 or ERR2221281.contigs.RAST.CDS.2871. MetaNetX MNXR27642.
- 8-methyl-3-hydroxy-decanoyl-ACP -> 8-methyl-trans-dec-2-enoyl-ACP + H2O in the cytosol. 8-methyl-3-hydroxy-decanoyl-ACP hydro-lyase (EC 4.2.1.59), no gene assigned. MetaNetX MNXR27643.
- 8-methyl-trans-dec-2-enoyl-ACP + H+ + NADH -> 8-methyl-decanoyl-ACP + NAD+ in the cytosol. 8-methyl-trans-dec-2-enoyl-ACPNAD+ oxidoreductase (A-specific) (EC 1.3.1.9), encoded by ERR2221281.contigs.RAST.CDS.3073. MetaNetX MNXR27709.
- 8-methyl-decanoyl-ACP + H+ + Malonyl-[acyl-carrier protein] -> 10-methyl-3-oxo-dodecanoyl-ACP + acyl carrier protein + CO2 in the cytosol. 8-methyl-decanoyl-ACPmalonyl-[acyl-carrier-protein] C-acyltransferase (decarboxylating) (EC 2.3.1.41), encoded by (ERR2221281.contigs.RAST.CDS.2263 or ERR2221281.contigs.RAST.CDS.2872 or ERR2221281.contigs.RAST.CDS.1907 or ERR2221281.contigs.RAST.CDS.1953) and ERR2221281.contigs.RAST.CDS.1057. MetaNetX MNXR47557.
- 10-methyl-3-oxo-dodecanoyl-ACP + H+ + NADPH <-> 10-methyl-3-hydroxy-dodecanoyl-ACP + NADP+ in the cytosol. 10-methyl-3-oxo-dodecanoyl-ACPNADP+ oxidoreductase (EC 1.1.1.100), encoded by ERR2221281.contigs.RAST.CDS.2871 or ERR2221281.contigs.RAST.CDS.1320 or ERR2221281.contigs.RAST.CDS.1089 or ERR2221281.contigs.RAST.CDS.1910 or ERR2221281.contigs.RAST.CDS.1911 or ERR2221281.contigs.RAST.CDS.2873. MetaNetX MNXR27646.
- 10-methyl-3-hydroxy-dodecanoyl-ACP -> 10-methyl-trans-dodec-2-enoyl-ACP + H2O in the cytosol. 10-methyl-3-hydroxy-dodecanoyl-ACP hydro-lyase (EC 4.2.1.59), no gene assigned. MetaNetX MNXR27647.
- 10-methyl-trans-dodec-2-enoyl-ACP + H+ + NADH -> 10-methyl-dodecanoyl-ACP + NAD+ in the cytosol. 10-methyl-trans-dodec-2-enoyl-ACPNAD+ oxidoreductase (A-specific) (EC 1.3.1.9), encoded by ERR2221281.contigs.RAST.CDS.3073. MetaNetX MNXR27710.
- 4-methyl-pentanoyl-ACP + H+ + Malonyl-[acyl-carrier protein] -> 6-methyl-3-oxo-heptanoyl-ACP + acyl carrier protein + CO2 in the cytosol. 4-methyl-pentanoyl-ACPmalonyl-[acyl-carrier-protein] C-acyltransferase (decarboxylating) (EC 2.3.1.41), encoded by (ERR2221281.contigs.RAST.CDS.1953 or ERR2221281.contigs.RAST.CDS.2872 or ERR2221281.contigs.RAST.CDS.1907 or ERR2221281.contigs.RAST.CDS.2263) and ERR2221281.contigs.RAST.CDS.1057. MetaNetX MNXR47569.
- 6-methyl-3-oxo-heptanoyl-ACP + H+ + NADPH <-> 6-methyl-3-hydroxy-heptanoyl-ACP + NADP+ in the cytosol. 6-methyl-3-oxo-heptanoyl-ACPNADP+ oxidoreductase (EC 1.1.1.100), encoded by ERR2221281.contigs.RAST.CDS.2871 or ERR2221281.contigs.RAST.CDS.1320 or ERR2221281.contigs.RAST.CDS.1089 or ERR2221281.contigs.RAST.CDS.1910 or ERR2221281.contigs.RAST.CDS.2873 or ERR2221281.contigs.RAST.CDS.1911. MetaNetX MNXR27688.
- Butyryl-ACP (n-C4:0ACP) + H+ + Malonyl-[acyl-carrier protein] -> 3-Oxohexanoyl-[acyl-carrier protein] + acyl carrier protein + CO2 in the cytosol. 3-oxoacyl-[acyl-carrier-protein] synthase (n-C6:0) (EC 2.3.1.41), encoded by ERR2221281.contigs.RAST.CDS.1057 and (ERR2221281.contigs.RAST.CDS.2263 or ERR2221281.contigs.RAST.CDS.2872 or ERR2221281.contigs.RAST.CDS.1907 or ERR2221281.contigs.RAST.CDS.1953). MetaNetX MNXR81385.
- 3-Oxohexanoyl-[acyl-carrier protein] + H+ + NADPH <-> (R)-3-Hydroxyhexanoyl-[acyl-carrier protein] + NADP+ in the cytosol. 3-oxoacyl-[acyl-carrier-protein] reductase (n-C6:0) (EC 1.1.1.100), encoded by ERR2221281.contigs.RAST.CDS.1320 or ERR2221281.contigs.RAST.CDS.2871 or ERR2221281.contigs.RAST.CDS.1911 or ERR2221281.contigs.RAST.CDS.2873 or ERR2221281.contigs.RAST.CDS.1089 or ERR2221281.contigs.RAST.CDS.1910. MetaNetX MNXR68190.
- 6-methyl-heptanoyl-ACP + H+ + Malonyl-[acyl-carrier protein] -> 8-methyl-3-oxo-nonanoyl-ACP + acyl carrier protein + CO2 in the cytosol. 6-methyl-heptanoyl-ACPmalonyl-[acyl-carrier-protein] C-acyltransferase (decarboxylating) (EC 2.3.1.41), encoded by (ERR2221281.contigs.RAST.CDS.1953 or ERR2221281.contigs.RAST.CDS.2263 or ERR2221281.contigs.RAST.CDS.2872 or ERR2221281.contigs.RAST.CDS.1907) and ERR2221281.contigs.RAST.CDS.1057. MetaNetX MNXR47570.
- 8-methyl-3-oxo-nonanoyl-ACP + H+ + NADPH <-> 8-methyl-3-hydroxy-nonanoyl-ACP + NADP+ in the cytosol. 8-methyl-3-oxo-nonanoyl-ACPNADP+ oxidoreductase (EC 1.1.1.100), encoded by ERR2221281.contigs.RAST.CDS.2871 or ERR2221281.contigs.RAST.CDS.1320 or ERR2221281.contigs.RAST.CDS.1910 or ERR2221281.contigs.RAST.CDS.1089 or ERR2221281.contigs.RAST.CDS.2873 or ERR2221281.contigs.RAST.CDS.1911. MetaNetX MNXR27692.
- H+ + Hexanoyl-ACP (n-C6:0ACP) + Malonyl-[acyl-carrier protein] -> 3-Oxooctanoyl-[acyl-carrier protein] + acyl carrier protein + CO2 in the cytosol. 3-oxoacyl-[acyl-carrier-protein] synthase (n-C8:0) (EC 2.3.1.41), encoded by ERR2221281.contigs.RAST.CDS.1057 and (ERR2221281.contigs.RAST.CDS.1953 or ERR2221281.contigs.RAST.CDS.1907 or ERR2221281.contigs.RAST.CDS.2872 or ERR2221281.contigs.RAST.CDS.2263). MetaNetX MNXR81386.
- 3-Oxooctanoyl-[acyl-carrier protein] + H+ + NADPH <-> (R)-3-Hydroxyoctanoyl-[acyl-carrier protein] + NADP+ in the cytosol. 3-oxoacyl-[acyl-carrier-protein] reductase (n-C8:0) (EC 1.1.1.100), encoded by ERR2221281.contigs.RAST.CDS.1320 or ERR2221281.contigs.RAST.CDS.2871 or ERR2221281.contigs.RAST.CDS.2873 or ERR2221281.contigs.RAST.CDS.1911 or ERR2221281.contigs.RAST.CDS.1089 or ERR2221281.contigs.RAST.CDS.1910. MetaNetX MNXR68191.
- 8-methyl-nonanoyl-ACP + H+ + Malonyl-[acyl-carrier protein] -> 10-methyl-3-oxo-undecanoyl-ACP + acyl carrier protein + CO2 in the cytosol. 8-methyl-nonanoyl-ACPmalonyl-[acyl-carrier-protein] C-acyltransferase (decarboxylating) (EC 2.3.1.41), encoded by (ERR2221281.contigs.RAST.CDS.1953 or ERR2221281.contigs.RAST.CDS.2263 or ERR2221281.contigs.RAST.CDS.1907 or ERR2221281.contigs.RAST.CDS.2872) and ERR2221281.contigs.RAST.CDS.1057. MetaNetX MNXR47571.
- 10-methyl-3-oxo-undecanoyl-ACP + H+ + NADPH <-> 10-methyl-3-hydroxy-undecanoyl-ACP + NADP+ in the cytosol. 10-methyl-3-oxo-undecanoyl-ACPNADP+ oxidoreductase (EC 1.1.1.100), encoded by ERR2221281.contigs.RAST.CDS.1320 or ERR2221281.contigs.RAST.CDS.2871 or ERR2221281.contigs.RAST.CDS.2873 or ERR2221281.contigs.RAST.CDS.1911 or ERR2221281.contigs.RAST.CDS.1089 or ERR2221281.contigs.RAST.CDS.1910. MetaNetX MNXR27696.
- Acetyl-ACP + H+ + Malonyl-[acyl-carrier protein] -> acyl carrier protein + Acetoacetyl-ACP + CO2 in the cytosol. beta-ketoacyl-ACP synthase (EC 2.3.1.41), encoded by (ERR2221281.contigs.RAST.CDS.1953 or ERR2221281.contigs.RAST.CDS.1907 or ERR2221281.contigs.RAST.CDS.2872 or ERR2221281.contigs.RAST.CDS.2263) and ERR2221281.contigs.RAST.CDS.1057. MetaNetX MNXR83172.
- Acetoacetyl-ACP + H+ + NADPH <-> (3R)-3-Hydroxyacyl-[acyl-carrier protein] + NADP+ in the cytosol. 3-oxoacyl-[acyl-carrier-protein] reductase (n-C4:0) (EC 1.1.1.100), encoded by ERR2221281.contigs.RAST.CDS.2871 or ERR2221281.contigs.RAST.CDS.1320 or ERR2221281.contigs.RAST.CDS.1089 or ERR2221281.contigs.RAST.CDS.1910 or ERR2221281.contigs.RAST.CDS.1911 or ERR2221281.contigs.RAST.CDS.2873. MetaNetX MNXR74285.
- 10-methyl-trans-undec-2-enoyl-ACP + H+ + NADH -> 10-methyl-undecanoyl-ACP + NAD+ in the cytosol. 10-methyl-trans-undec-2-enoyl-ACPNAD+ oxidoreductase (A-specific) (EC 1.3.1.9), encoded by ERR2221281.contigs.RAST.CDS.3073. MetaNetX MNXR27722.
- H+ + NADH + trans-Dodec-2-enoyl-[acyl-carrier protein] -> Dodecanoyl-ACP (n-C12:0ACP) + NAD+ in the cytosol. enoyl-[acyl-carrier-protein] reductase (NADH) (n-C12:0) (EC 1.3.1.9), encoded by ERR2221281.contigs.RAST.CDS.3073. MetaNetX MNXR68770.
- 12-methyl-trans-tridec-2-enoyl-ACP + H+ + NADH -> 12-methyl-tridecanoyl-ACP + NAD+ in the cytosol. 12-methyl-trans-tridec-2-enoyl-ACPNAD+ oxidoreductase (A-specific) (EC 1.3.1.9), encoded by ERR2221281.contigs.RAST.CDS.3073. MetaNetX MNXR27723.
- H+ + NADH + trans-Tetradec-2-enoyl-[acyl-carrier protein] -> Myristoyl-ACP (n-C14:0ACP) + NAD+ in the cytosol. enoyl-[acyl-carrier-protein] reductase (NADH) (n-C14:0) (EC 1.3.1.9), encoded by ERR2221281.contigs.RAST.CDS.3073. MetaNetX MNXR68773.
- 14-methyl-trans-pentadec-2-enoyl-ACP + H+ + NADH -> 14-methyl-pentadecanoyl-ACP + NAD+ in the cytosol. 14-methyl-trans-pentadec-2-enoyl-ACPNAD+ oxidoreductase (A-specific) (EC 1.3.1.9), encoded by ERR2221281.contigs.RAST.CDS.3073. MetaNetX MNXR27724.
- H+ + NADH + trans-Hexadec-2-enoyl-[acyl-carrier protein] -> NAD+ + Palmitoyl-ACP (n-C16:0ACP) in the cytosol. enoyl-[acyl-carrier-protein] reductase (NADH) (n-C16:0) (EC 1.3.1.9), encoded by ERR2221281.contigs.RAST.CDS.3073. MetaNetX MNXR74372.
- H+ + NADH + trans-octadec-2-enoyl-[acyl-carrier protein] -> NAD+ + Octadecanoyl-ACP (n-C18:0ACP) in the cytosol. enoyl-[acyl-carrier-protein] reductase (NADH) (n-C18:0) (EC 1.3.1.9), encoded by ERR2221281.contigs.RAST.CDS.3073. MetaNetX MNXR27738.
- But-2-enoyl-[acyl-carrier protein] + H+ + NADH -> Butyryl-ACP (n-C4:0ACP) + NAD+ in the cytosol. enoyl-[acyl-carrier-protein] reductase (NADH) (n-C4:0) (EC 1.3.1.9), encoded by ERR2221281.contigs.RAST.CDS.3073.
- 4-methyl-trans-pent-2-enoyl-ACP + H+ + NADH -> 4-methyl-pentanoyl-ACP + NAD+ in the cytosol. 4-methyl-trans-pent-2-enoyl-ACPNAD+ oxidoreductase (A-specific) (EC 1.3.1.9), encoded by ERR2221281.contigs.RAST.CDS.3073. MetaNetX MNXR27719.
- H+ + NADH + trans-Hex-2-enoyl-[acyl-carrier protein] -> Hexanoyl-ACP (n-C6:0ACP) + NAD+ in the cytosol. enoyl-[acyl-carrier-protein] reductase (NADH) (n-C6:0) (EC 1.3.1.9), encoded by ERR2221281.contigs.RAST.CDS.3073. MetaNetX MNXR68780.
- 6-methyl-trans-hept-2-enoyl-ACP + H+ + NADH -> 6-methyl-heptanoyl-ACP + NAD+ in the cytosol. 6-methyl-trans-hept-2-enoyl-ACPNAD+ oxidoreductase (A-specific) (EC 1.3.1.9), encoded by ERR2221281.contigs.RAST.CDS.3073. MetaNetX MNXR27720.
- H+ + NADH + trans-Oct-2-enoyl-[acyl-carrier protein] -> NAD+ + Octanoyl-ACP (n-C8:0ACP) in the cytosol. enoyl-[acyl-carrier-protein] reductase (NADH) (n-C8:0) (EC 1.3.1.9), encoded by ERR2221281.contigs.RAST.CDS.3073. MetaNetX MNXR68782.
- 8-methyl-trans-non-2-enoyl-ACP + H+ + NADH -> 8-methyl-nonanoyl-ACP + NAD+ in the cytosol. 8-methyl-trans-non-2-enoyl-ACPNAD+ oxidoreductase (A-specific) (EC 1.3.1.9), encoded by ERR2221281.contigs.RAST.CDS.3073. MetaNetX MNXR27721.
- ATP + CoA + tetradecanoate (n-C14:0) -> AMP + Diphosphate + Tetradecanoyl-CoA (n-C14:0CoA) in the cytosol. Fatty-Acid- Coenzyme A Ligase (Tetradecanoate) (EC 6.2.1.3), encoded by ERR2221281.contigs.RAST.CDS.1138 or ERR2221281.contigs.RAST.CDS.3269 or ERR2221281.contigs.RAST.CDS.587 or ERR2221281.contigs.RAST.CDS.1909 or ERR2221281.contigs.RAST.CDS.2884 or ERR2221281.contigs.RAST.CDS.2869 or ERR2221281.contigs.RAST.CDS.719 or ERR2221281.contigs.RAST.CDS.3525.
- ATP + CoA + Hexadecanoate (n-C16:0) -> AMP + Palmitoyl-CoA (n-C16:0CoA) + Diphosphate in the cytosol. C160 Fatty Acid Activation (EC 6.2.1.3), encoded by ERR2221281.contigs.RAST.CDS.1138 or ERR2221281.contigs.RAST.CDS.2884 or ERR2221281.contigs.RAST.CDS.2869 or ERR2221281.contigs.RAST.CDS.1909 or ERR2221281.contigs.RAST.CDS.719 or ERR2221281.contigs.RAST.CDS.3525 or ERR2221281.contigs.RAST.CDS.3269 or ERR2221281.contigs.RAST.CDS.587.
- ATP + CoA + Hexadecenoate (n-C16:1) <-> AMP + Hexadecenoyl-CoA (n-C16:1CoA) + Diphosphate in the cytosol. Fatty-Acid- Coenzyme A Ligase (Hexadecenoate), encoded by ERR2221281.contigs.RAST.CDS.1138 or ERR2221281.contigs.RAST.CDS.3525 or ERR2221281.contigs.RAST.CDS.2884 or ERR2221281.contigs.RAST.CDS.1909 or ERR2221281.contigs.RAST.CDS.2869 or ERR2221281.contigs.RAST.CDS.719 or ERR2221281.contigs.RAST.CDS.587 or ERR2221281.contigs.RAST.CDS.3269. MetaNetX MNXR99156.
- ATP + CoA + octadecanoate (n-C18:0) -> AMP + Diphosphate + Stearoyl-CoA (n-C18:0CoA) in the cytosol. C180 Fatty Acid Activation (EC 6.2.1.3), encoded by ERR2221281.contigs.RAST.CDS.3269 or ERR2221281.contigs.RAST.CDS.587 or ERR2221281.contigs.RAST.CDS.1909 or ERR2221281.contigs.RAST.CDS.2884 or ERR2221281.contigs.RAST.CDS.2869 or ERR2221281.contigs.RAST.CDS.719 or ERR2221281.contigs.RAST.CDS.3525 or ERR2221281.contigs.RAST.CDS.1138.
- ATP + CoA + octadecenoate (n-C18:1) -> AMP + Octadecenoyl-CoA (n-C18:1CoA) + Diphosphate in the cytosol. C181 Fatty Acid Activation (EC 6.2.1.3), encoded by ERR2221281.contigs.RAST.CDS.3525 or ERR2221281.contigs.RAST.CDS.1909 or ERR2221281.contigs.RAST.CDS.2884 or ERR2221281.contigs.RAST.CDS.2869 or ERR2221281.contigs.RAST.CDS.719 or ERR2221281.contigs.RAST.CDS.587 or ERR2221281.contigs.RAST.CDS.3269 or ERR2221281.contigs.RAST.CDS.1138.
- ATP + CoA + Fatty acid (Anteiso-C15:0) <-> fa4coa,Anteiso-C15:0 CoA Anteisopentadecanoyl-CoA + AMP + Diphosphate in the cytosol. fatty-acid--CoA ligase (ANTEISO15) (EC 6.2.1.3), encoded by ERR2221281.contigs.RAST.CDS.719 or ERR2221281.contigs.RAST.CDS.2884 or ERR2221281.contigs.RAST.CDS.2869 or ERR2221281.contigs.RAST.CDS.1909 or ERR2221281.contigs.RAST.CDS.3525 or ERR2221281.contigs.RAST.CDS.3269 or ERR2221281.contigs.RAST.CDS.587 or ERR2221281.contigs.RAST.CDS.1138. MetaNetX MNXR27602.
- ATP + CoA + Fatty acid (Anteiso-C17:0) <-> fa12coa,Anteiso-C17:0 CoA Anteisoheptadecanoyl-CoA + AMP + Diphosphate in the cytosol. fatty-acid--CoA ligase (ANTEISO17) (EC 6.2.1.3), encoded by ERR2221281.contigs.RAST.CDS.3525 or ERR2221281.contigs.RAST.CDS.2884 or ERR2221281.contigs.RAST.CDS.2869 or ERR2221281.contigs.RAST.CDS.719 or ERR2221281.contigs.RAST.CDS.1909 or ERR2221281.contigs.RAST.CDS.587 or ERR2221281.contigs.RAST.CDS.3269 or ERR2221281.contigs.RAST.CDS.1138. MetaNetX MNXR27605.
- ATP + CoA + Fatty acid (Iso-C14:0) <-> AMP + fa1coa,Iso-C14:0 CoA Isotetradecanoyl-CoA + Diphosphate in the cytosol. fatty-acid--CoA ligase (ISO14) (EC 6.2.1.3), encoded by ERR2221281.contigs.RAST.CDS.1138 or ERR2221281.contigs.RAST.CDS.3269 or ERR2221281.contigs.RAST.CDS.587 or ERR2221281.contigs.RAST.CDS.1909 or ERR2221281.contigs.RAST.CDS.2884 or ERR2221281.contigs.RAST.CDS.2869 or ERR2221281.contigs.RAST.CDS.719 or ERR2221281.contigs.RAST.CDS.3525. MetaNetX MNXR27601.
- ATP + CoA + Fatty acid (Iso-C15:0) <-> AMP + fa3coa,Iso-C15:0 CoA Isopentadecanoyl-CoA + Diphosphate in the cytosol. fatty-acid--CoA ligase (ISO15) (EC 6.2.1.3), encoded by ERR2221281.contigs.RAST.CDS.3269 or ERR2221281.contigs.RAST.CDS.587 or ERR2221281.contigs.RAST.CDS.2869 or ERR2221281.contigs.RAST.CDS.2884 or ERR2221281.contigs.RAST.CDS.1909 or ERR2221281.contigs.RAST.CDS.719 or ERR2221281.contigs.RAST.CDS.3525 or ERR2221281.contigs.RAST.CDS.1138. MetaNetX MNXR27603.
- ATP + CoA + Fatty acid (iso-C16:0) <-> AMP + fa6coa,Iso-C16:0 CoA Isohexadecanoyl-CoA + Diphosphate in the cytosol. fatty-acid--CoA ligase (ISO16) (EC 6.2.1.3), encoded by ERR2221281.contigs.RAST.CDS.3269 or ERR2221281.contigs.RAST.CDS.587 or ERR2221281.contigs.RAST.CDS.2869 or ERR2221281.contigs.RAST.CDS.2884 or ERR2221281.contigs.RAST.CDS.719 or ERR2221281.contigs.RAST.CDS.1909 or ERR2221281.contigs.RAST.CDS.3525 or ERR2221281.contigs.RAST.CDS.1138. MetaNetX MNXR27604.
- ATP + CoA + Fatty acid (Iso-C17:0) <-> AMP + fa11coa, Iso-C17:0 CoA Isoheptadecanoyl-CoA + Diphosphate in the cytosol. fatty-acid--CoA ligase (ISO17) (EC 6.2.1.3), encoded by ERR2221281.contigs.RAST.CDS.3525 or ERR2221281.contigs.RAST.CDS.2884 or ERR2221281.contigs.RAST.CDS.2869 or ERR2221281.contigs.RAST.CDS.1909 or ERR2221281.contigs.RAST.CDS.719 or ERR2221281.contigs.RAST.CDS.587 or ERR2221281.contigs.RAST.CDS.3269 or ERR2221281.contigs.RAST.CDS.1138. MetaNetX MNXR27606.